Organism: Zoysia japonica

Inferred computationally, by protein orthology, from the curated rice pathway; names of forms and residue numbers follow that pathway's proteins.

Steps (the source gives no order):

Reaction 1: trans-zeatin+UDP-D-glucose->trans-zeatin-7-N-glucoside+UDP
trans-zeatin + UDP-Glc → trans-zeatin-7-N-glucoside + UDP
Takes place in: cytosol
Where:
  UDP-Glc = UDP-alpha-D-glucose(2-)

Reaction 2: dihydrozeatin+UDP-D-glucose->dihydrozeatin-7-N-dihydrozeatin+UDP
dihydrozeatin + UDP-Glc → dihydrozeatin-7-N-dihydrozeatin + UDP
Takes place in: cytosol

Reaction 3: isopentenyladenine+UDP-D-glucose->isopentenyladenine-7-N-glucoside+UDP
isopentenyladenine + UDP-Glc → isopentenyladenine-7-N-glucoside + UDP
Takes place in: cytosol
Where:
  isopentenyladenine = N(6)-dimethylallyladenine

Reaction 4: benzyladenine+UDP-D-glucose->benzyladenine-7-N-glucoside+UDP
benzyladenine + UDP-Glc → benzyladenine-7-N-glucoside + UDP
Takes place in: cytosol
Where:
  benzyladenine = N-benzyladenine

Reaction 5: kinetin+UDP-D-glucose->kinetin-7-N-glucoside+UDP
kinetin + UDP-Glc → kinetin-7-N-glucoside + UDP
Takes place in: cytosol

Reaction 6: cis-zeatin+UDP-D-glucose->cis-zeatin-7-N-glucoside+UDP
cis-zeatin + UDP-Glc → cis-zeatin-7-N-glucoside + UDP
Takes place in: cytosol
Catalyst: Trans-zeatin O-beta-D-glucosyltransferase, hexosyltransferase activity (EC 2.4.1)
Where:
  Trans-zeatin O-beta-D-glucosyltransferase = any of Homologues of UDP-glucoronosyl and UDP-glucosyl transferase (LOC_OS02G11640.1), Homologues of UDP-glucoronosyl and UDP-glucosyl transferase domain containing protein (LOC_OS07G13660.1)
  Homologues of UDP-glucoronosyl and UDP-glucosyl transferase (LOC_OS02G11640.1) = any of Zjn_sc00086.1.g01370.1.sm.mk, Zjn_sc00011.1.g05910.1.sm.mkhc, Zjn_sc00005.1.g04570.1.am.mk, Zjn_sc00045.1.g00980.1.sm.mk, Zjn_sc00005.1.g04550.1.sm.mkhc, Zjn_sc00059.1.g01090.1.am.mk, Zjn_sc00086.1.g01390.1.am.mk, Zjn_sc00045.1.g00970.1.sm.mk, Zjn_sc00036.1.g01270.1.am.mkhc, Zjn_sc00075.1.g00900.1.am.mk
  Homologues of UDP-glucoronosyl and UDP-glucosyl transferase domain containing protein (LOC_OS07G13660.1) = any of Zjn_sc00030.1.g00540.1.am.mk, Zjn_sc00390.1.g00010.1.sm.mk, Zjn_sc00120.1.g00810.1.sm.mkhc

Reaction 7: trans-zeatin-O-glucoside+UDP-D-glucose->trans-zeatin-O-glucoside-7-N-glucoside+UDP
trans-zeatin-O-glucoside + UDP-Glc → trans-zeatin-O-glucoside-7-N-glucoside + UDP
Takes place in: cytosol

Members (13): Zjn_sc00005.1.g04550.1.sm.mkhc, Zjn_sc00005.1.g04570.1.am.mk, Zjn_sc00011.1.g05910.1.sm.mkhc, Zjn_sc00030.1.g00540.1.am.mk, Zjn_sc00036.1.g01270.1.am.mkhc, Zjn_sc00045.1.g00970.1.sm.mk, Zjn_sc00045.1.g00980.1.sm.mk, Zjn_sc00059.1.g01090.1.am.mk, Zjn_sc00075.1.g00900.1.am.mk, Zjn_sc00086.1.g01370.1.sm.mk, Zjn_sc00086.1.g01390.1.am.mk, Zjn_sc00120.1.g00810.1.sm.mkhc, Zjn_sc00390.1.g00010.1.sm.mk

These steps make up the pathway: Cytokinins 7-N-glucoside biosynthesis
Plant Reactome R-ZJA-1119292; GO: cytokinin biosynthetic process (GO:0009691)

Parent pathway: Hormone signaling, transport, and metabolism